Organism: Ahniella affigens. Proteins placed by automatic annotation (unreviewed entries).

Sub-pathway: CDP-diacylglycerol from sn-glycerol 3-phosphate
Step 1 of 3: glycerol-3-phosphate 1-O-acyltransferase (EC 2.3.1.15). Genes: plsB (C7S18_17565, A0A2P1PVJ2)
  sn-glycerol 3-phosphate + an acyl-CoA = a 1-acyl-sn-glycero-3-phosphate + CoA [RHEA:15325]
Step 3 of 3: phosphatidate cytidylyltransferase (EC 2.7.7.41). Genes: C7S18_02060 (A0A2P1PMH9)
  a 1,2-diacyl-sn-glycero-3-phosphate + CTP + H(+) = a CDP-1,2-diacyl-sn-glycerol + diphosphate [RHEA:16229]

Pathway: CDP-diacylglycerol biosynthesis (phospholipid metabolism) in Ahniella affigens.
